Organism: Neobacillus notoginsengisoli. Proteins placed by automatic annotation (unreviewed entries).

Sub-pathway: N-formimidoyl-L-glutamate from L-histidine
Step 1 of 3: histidine ammonia-lyase (EC 4.3.1.3). Genes: hutH (D1B31_07480, A0A417YW52)
  L-histidine = trans-urocanate + NH4(+) [RHEA:21232]
Step 2 of 3: urocanate hydratase (EC 4.2.1.49). Genes: hutU (D1B31_04035, A0A417YYQ0)
  4-imidazolone-5-propanoate = trans-urocanate + H2O [RHEA:13101]
Step 3 of 3: imidazolonepropionase (EC 3.5.2.7). Genes: hutI (D1B31_04030, A0A417YYA5)
  4-imidazolone-5-propanoate + H2O = N-formimidoyl-L-glutamate [RHEA:23660]

Sub-pathway: L-glutamate from N-formimidoyl-L-glutamate (hydrolase route)
Step 1 of 1: formimidoylglutamase (EC 3.5.3.8). Genes: hutG (D1B31_13655, A0A417YSL9)
  N-formimidoyl-L-glutamate + H2O = formamide + L-glutamate [RHEA:22492]

Pathway: L-histidine degradation into L-glutamate (amino-acid degradation) in Neobacillus notoginsengisoli.
